MapMan bin: Multi-process regulation > calcium-dependent signalling > SnRK2-interacting calcium sensor activities > SRC1-clade calcium sensor
Species: Physcomitrium patens
Database: MapMan bin assignment (MapMan store resource 542)
Identifier: 27.8.3.3
Parent bin: Multi-process regulation > calcium-dependent signalling > SnRK2-interacting calcium sensor activities

Genes assigned to this bin (1):
- pp3c27_7790v3.1
